ADP-L-glycero-beta-D-manno-heptose biosynthesis in Sulfuritalea hydrogenivorans sk43H

Class: Nucleotide-sugar biosynthesis. Proteins placed by automatic annotation (unreviewed entries).

Sub-pathway: ADP-L-glycero-beta-D-manno-heptose from D-glycero-beta-D-manno-heptose 7-phosphate
Step 4 of 4: ADP-glyceromanno-heptose 6-epimerase (EC 5.1.3.20). Genes: hldD (SUTH_01981, W0SIJ4)
  ADP-D-glycero-beta-D-manno-heptose = ADP-L-glycero-beta-D-manno-heptose [RHEA:17577]
